A KEGG organism pathway
Organism: Miscanthus floridulus (Eukaryotes > Plants > Monocots > Grass family)
Derived from the reference map by orthology, which does not show that the pathway is active here.

## Genes
  136450564: phosphatidylinositol 4-phosphate 5-kinase 1-like [K00889; EC 2.7.1.68]
  136502927: phosphatidylinositol 4-phosphate 5-kinase 6-like [K00889; EC 2.7.1.68]
  136504823: phosphatidylinositol 4-phosphate 5-kinase 1-like [K00889; EC 2.7.1.68]
  136520303: phosphatidylinositol 4-phosphate 5-kinase 9-like isoform X1 [K00889; EC 2.7.1.68]
  136521347: phosphatidylinositol 4-phosphate 5-kinase 1-like [K00889; EC 2.7.1.68]
  136524512: phosphatidylinositol 4-phosphate 5-kinase 9-like isoform X1 [K00889; EC 2.7.1.68]
  136531016: phosphatidylinositol 4-phosphate 5-kinase 6-like isoform X1 [K00889; EC 2.7.1.68]
  136533062: phosphatidylinositol 4-phosphate 5-kinase 6-like [K00889; EC 2.7.1.68]
  136533127: phosphatidylinositol 4-phosphate 5-kinase 6-like [K00889; EC 2.7.1.68]
  136534752: phosphatidylinositol 4-phosphate 5-kinase 9-like [K00889; EC 2.7.1.68]
  136535735: phosphatidylinositol 4-phosphate 5-kinase 9-like [K00889; EC 2.7.1.68]
  136538374: phosphatidylinositol 4-phosphate 5-kinase 1-like [K00889; EC 2.7.1.68]
  136540914: phosphatidylinositol 4-phosphate 5-kinase 2-like [K00889; EC 2.7.1.68]
  136542736: phosphatidylinositol 4-phosphate 5-kinase 6-like [K00889; EC 2.7.1.68]
  136543382: phosphatidylinositol 4-phosphate 5-kinase 6-like isoform X1 [K00889; EC 2.7.1.68]
  136544780: phosphatidylinositol 4-phosphate 5-kinase 6-like isoform X1 [K00889; EC 2.7.1.68]
  136550955: phosphatidylinositol 4-phosphate 5-kinase 1-like [K00889; EC 2.7.1.68]
  136552853: phosphatidylinositol 4-phosphate 5-kinase 6-like [K00889; EC 2.7.1.68]
  136449893: phospholipase D zeta 1-like [K01115; EC 3.1.4.4]
  136450401: phospholipase D beta 1-like [K01115; EC 3.1.4.4]
  136461667: phospholipase D alpha 1 [K01115; EC 3.1.4.4]
  136461676: phospholipase D alpha 1-like [K01115; EC 3.1.4.4]
  136485664: phospholipase D alpha 2-like [K01115; EC 3.1.4.4]
  136485808: phospholipase D alpha 2-like [K01115; EC 3.1.4.4]
  136497939: phospholipase D alpha 1-like isoform X1 [K01115; EC 3.1.4.4]
  136510205: phospholipase D alpha 1-like [K01115; EC 3.1.4.4]
  136510465: phospholipase D alpha 1-like [K01115; EC 3.1.4.4]
  136512898: phospholipase D alpha 1-like [K01115; EC 3.1.4.4]
  136513187: phospholipase D alpha 1-like [K01115; EC 3.1.4.4]
  136516422: phospholipase D alpha 1-like [K01115; EC 3.1.4.4]
  136516826: phospholipase D zeta 1-like [K01115; EC 3.1.4.4]
  136520640: phospholipase D alpha 2-like [K01115; EC 3.1.4.4]
  136527454: phospholipase D alpha 2-like [K01115; EC 3.1.4.4]
  136528274: phospholipase D alpha 2 [K01115; EC 3.1.4.4]
  136528516: phospholipase D gamma 1-like [K01115; EC 3.1.4.4]
  136528999: phospholipase D gamma 1-like [K01115; EC 3.1.4.4]
  136530146: phospholipase D alpha 1-like [K01115; EC 3.1.4.4]
  136531754: phospholipase D zeta 1-like [K01115; EC 3.1.4.4]
  136531757: phospholipase D zeta 1-like isoform X1 [K01115; EC 3.1.4.4]
  136535792: phospholipase D beta 1-like isoform X1 [K01115; EC 3.1.4.4]
  136536110: LOW QUALITY PROTEIN: phospholipase D gamma 1-like [K01115; EC 3.1.4.4]
  136541601: phospholipase D gamma 1-like [K01115; EC 3.1.4.4]
  136541622: phospholipase D delta-like isoform X1 [K01115; EC 3.1.4.4]
  136541623: phospholipase D delta-like isoform X1 [K01115; EC 3.1.4.4]
  136542213: phospholipase D delta-like [K01115; EC 3.1.4.4]
  136546251: phospholipase D alpha 1-like [K01115; EC 3.1.4.4]
  136550083: phospholipase D delta-like [K01115; EC 3.1.4.4]
  136551800: phospholipase D alpha 1-like [K01115; EC 3.1.4.4]
  136467695: dynamin-2A-like [K01528; EC 3.6.5.5]
  136467717: dynamin-2A-like [K01528; EC 3.6.5.5]
  136477192: dynamin-2A-like isoform X1 [K01528; EC 3.6.5.5]
  136477221: dynamin-2A-like isoform X1 [K01528; EC 3.6.5.5]
  136478050: dynamin-2A-like [K01528; EC 3.6.5.5]
  136478056: dynamin-2A-like [K01528; EC 3.6.5.5]
  136527098: dynamin-2A-like [K01528; EC 3.6.5.5]
  136454565: heat shock cognate 70 kDa protein-like [K03283]
  136456796: heat shock 70 kDa protein [K03283]
  136480064: heat shock cognate 70 kDa protein 2-like [K03283]
  136504609: stromal 70 kDa heat shock-related protein, chloroplastic-like [K03283]
  136505652: heat shock cognate 70 kDa protein 2 [K03283]
  136517229: heat shock 70 kDa protein 4 [K03283]
  136517230: heat shock 70 kDa protein 4 [K03283]
  136540870: heat shock 70 kDa protein 4-like [K03283]
  136483408: clathrin heavy chain 1-like [K04646]
  136537585: actin-related protein 2/3 complex subunit 4-like isoform X1 [K05755]
  136543413: actin-related protein 2/3 complex subunit 2A-like [K05758]
  136549464: actin-related protein 2/3 complex subunit 2A-like isoform X1 [K05758]
  136546935: ras-related protein Rab5A-like [K07887]
  136552815: ras-related protein RABF1-like [K07887]
  136449373: ras-related protein Rab7 [K07897; EC 3.6.5.2]
  136452788: ras-related protein Rab7-like [K07897; EC 3.6.5.2]
  136452804: ras-related protein Rab7-like [K07897; EC 3.6.5.2]
  136458866: ras-related protein Rab7-like [K07897; EC 3.6.5.2]
  136511658: ras-related protein Rab7 [K07897; EC 3.6.5.2]
  136511668: ras-related protein Rab7-like [K07897; EC 3.6.5.2]
  136516950: ras-related protein Rab7-like isoform X1 [K07897; EC 3.6.5.2]
  136518710: ras-related protein Rab7-like [K07897; EC 3.6.5.2]
  136479647: ras-related protein RABE1c [K07901]
  136480004: ras-related protein RABE1c [K07901]
  136516409: ras-related protein RABE1c-like [K07901]
  136516431: ras-related protein RABE1c-like [K07901]
  136533073: ras-related protein RABE1c-like [K07901]
  136533217: ras-related protein RABE1c-like [K07901]
  136537730: ras-related protein RABE1c-like [K07901]
  136551089: ras-related protein RABE1c-like [K07901]
  136451910: ADP-ribosylation factor 2-like [K07937]
  136456725: ADP-ribosylation factor 1-like [K07937]
  136457230: ADP-ribosylation factor 1 [K07937]
  136462651: ADP-ribosylation factor 1-like [K07937]
  136464189: ADP-ribosylation factor 1-like [K07937]
  136467527: uncharacterized protein isoform X1 [K07937]
  136491649: ADP-ribosylation factor-like isoform X1 [K07937]
  136517012: ADP-ribosylation factor 2 [K07937]
  136539645: ADP-ribosylation factor-like isoform X1 [K07937]
  136549554: ADP-ribosylation factor 1-like [K07937]
  136550569: F-actin-capping protein subunit alpha-like [K10364]
  136539780: probable F-actin-capping protein subunit beta [K10365]
  136481742: AP-2 complex subunit sigma-like [K11827]
  136508358: AP-2 complex subunit sigma-like [K11827]
  136449945: AMSH-like ubiquitin thioesterase 3 [K11866; EC 3.4.19.12]
  136449955: AMSH-like ubiquitin thioesterase 3 [K11866; EC 3.4.19.12]
  136450249: AMSH-like ubiquitin thioesterase 2 [K11866; EC 3.4.19.12]
  136456010: AMSH-like ubiquitin thioesterase 3 [K11866; EC 3.4.19.12]
  136456072: AMSH-like ubiquitin thioesterase 3 [K11866; EC 3.4.19.12]
  136456319: AMSH-like ubiquitin thioesterase 2 isoform X1 [K11866; EC 3.4.19.12]
  136456328: AMSH-like ubiquitin thioesterase 2 isoform X1 [K11866; EC 3.4.19.12]
  136505533: vacuolar protein-sorting-associated protein 37 homolog 1-like isoform X1 [K12185]
  136513465: ESCRT-II complex subunit VPS25 [K12189]
  136453117: vacuolar protein sorting-associated protein 36-like [K12190]
  136491365: clathrin interactor EPSIN 1-like [K12471]
  136454021: probable ADP-ribosylation factor GTPase-activating protein AGD11 [K12486]
  136459912: probable ADP-ribosylation factor GTPase-activating protein AGD11 isoform X1 [K12486]
  136460009: probable ADP-ribosylation factor GTPase-activating protein AGD11 isoform X1 [K12486]
  136462961: ADP-ribosylation factor GTPase-activating protein AGD12-like isoform X1 [K12486]
  136518473: probable ADP-ribosylation factor GTPase-activating protein AGD11 [K12486]
  136542142: ADP-ribosylation factor GTPase-activating protein AGD3-like [K12489]
  136552102: LOW QUALITY PROTEIN: ADP-ribosylation factor GTPase-activating protein AGD3-like [K12489]
  136501334: probable ADP-ribosylation factor GTPase-activating protein AGD6 [K12492]
  136492282: probable ADP-ribosylation factor GTPase-activating protein AGD9 [K12493]
  136466774: brefeldin A-inhibited guanine nucleotide-exchange protein 1-like [K18442]
  136521993: ARF guanine-nucleotide exchange factor GNOM-like [K18443]
  136527862: ARF guanine-nucleotide exchange factor GNOM-like [K18443]
  136467904: WASH complex subunit 3 [K18463]
  136535376: WASH complex subunit 5 [K18464]
  136538187: maspardin [K19367]

This pathway is Endocytosis - Miscanthus floridulus.
KEGG pathway mflo04144
Class: Cellular Processes > Transport and catabolism

Endocytosis is a mechanism for cells to remove ligands, nutrients, and plasma membrane (PM) proteins, and lipids from the cell surface, bringing them into the cell interior. Transmembrane proteins entering through clathrin-dependent endocytosis (CDE) have sequences in their cytoplasmic domains that bind to the APs (adaptor-related protein complexes) and enable their rapid removal from the PM. In addition to APs and clathrin, there are numerous accessory proteins including dynamin. Depending on the various proteins that enter the endosome membrane, these cargoes are sorted to distinct destinations. Some cargoes, such as nutrient receptors, are recycled back to the PM. Ubiquitylated membrane proteins, such as activated growth-factor receptors, are sorted into intraluminal vesicles and eventually end up in the lysosome lumen via multivesicular endosomes (MVEs). There are distinct mechanisms of clathrin-independent endocytosis (CIE) depending upon the cargo and the cell type.
